AMP biosynthesis via salvage pathway in Limnoglobus roseus

Class: Purine metabolism. Proteins placed by automatic annotation (unreviewed entries).

Sub-pathway: AMP from ADP
Step 1 of 1: adenylate kinase (EC 2.7.4.3). Genes: adk (PX52LOC_02121, A0A5C1AB06)
  AMP + ATP = 2 ADP [RHEA:12973]

Sub-pathway: AMP from adenine
Step 1 of 1: adenine phosphoribosyltransferase (EC 2.4.2.7). Genes: apt (PX52LOC_02067, A0A5C1AAB5)
  AMP + diphosphate = 5-phospho-alpha-D-ribose 1-diphosphate + adenine [RHEA:16609]
